Proteasome - Streptomyces kordofanensis
KEGG pathway skor03050
Organism: Streptomyces kordofanensis (Prokaryotes > Bacteria > Actinomycetota > Streptomyces)
Derived from the reference map by orthology, which does not show that the pathway is active here.
Only part of this genome's gene assignments is listed here.
Class: Genetic Information Processing > Folding, sorting and degradation

## Genes
- prcA (LUW75_20560): proteasome alpha subunit [K03432; EC 3.4.25.1]
- prcB (LUW75_20555): proteasome beta subunit [K03433; EC 3.4.25.1]
